Organism: Homo sapiens

Components:
- SH2D1B (SH2 domain-containing protein 1B, UniProt O14796)
- SIRPA (Tyrosine-protein phosphatase non-receptor type substrate 1, UniProt P78324)
- ROR1 (Inactive tyrosine-protein kinase transmembrane receptor ROR1, UniProt Q01973)
- SIRPB1 (Signal-regulatory protein beta-1 isoform 3, UniProt Q5TFQ8)
- SIRPG (Signal-regulatory protein gamma, UniProt Q9P1W8)

hu.MAP: huMAP3_13351.1
Evidence: machine learning method evidence used in automatic assertion (ECO:0008004)

Complex: Predicted complex ROR1-SH2D1B-SIRPA-SIRPB1 and others
Complex Portal accession: CPX-10990